1-deoxy-D-xylulose 5-phosphate biosynthesis in Sphingomonas xinjiangensis

Class: Metabolic intermediate biosynthesis. Proteins placed by automatic annotation (unreviewed entries).

Sub-pathway: 1-deoxy-D-xylulose 5-phosphate from D-glyceraldehyde 3-phosphate and pyruvate
Step 1 of 1: 1-deoxy-D-xylulose-5-phosphate synthase (EC 2.2.1.7). Genes: dxs (FHT02_002724, A0A840YK55)
  D-glyceraldehyde 3-phosphate + pyruvate + H(+) = 1-deoxy-D-xylulose 5-phosphate + CO2 [RHEA:12605]
